One subsystem of EMBL GEMs Humibacter albus DSM 18994, a genome-scale metabolic model of Humibacter albus DSM 18994: 7 reactions and 6 genes.
The model file names no subsystems; reactions are grouped by the subsystem or pathway that their identifiers have in BiGG, VMH, KEGG or MetaCyc, so a group may be only a fragment of its pathway.

1. Acetylornithine deacetylase, EC 3.5.1.14, 3.5.1.16
   N2-Acetyl-L-ornithine + H2O -> Acetate + L Ornithine  (cytosol)
   Genes: WP_022899295.1

2. Ornithine transaminase, EC 2.6.1.13
   2-Oxoglutarate + L Ornithine -> L-Glutamate + L-Glutamate 5-semialdehyde  (cytosol)
   Genes: WP_022899863.1

3. Arginase, EC 3.5.3.1
   L-Arginine + H2O -> Urea + L Ornithine  (cytosol)
   Genes: WP_051143271.1

4. Dihydroxy acid dehydratase  2 3 dihydroxy 3 methylpentanoate
   (R)-2,3-Dihydroxy-3-methylpentanoate -> H2O + R 2 Oxo 3 methylpentanoate  (cytosol)

5. Isoleucine dehydrogenase, EC 1.4.1.20, 1.4.1.9
   H2O + L-Isoleucine + NAD+ <-> H+ + NADH + Ammonium + R 2 Oxo 3 methylpentanoate  (cytosol)
   Genes: WP_022900843.1

6. Imidazolonepropionase, EC 3.5.2, 3.5.2.7
   H2O + 4-Imidazolone-5-propanoate -> N-Formimidoyl-L-glutamate  (cytosol)
   Genes: WP_026940067.1

7. Formimidoylglutamase, EC 3.5.3.8
   H2O + N-Formimidoyl-L-glutamate -> L-Glutamate + Formamide  (cytosol)
   Genes: WP_026940066.1

Genes: WP_022899295.1, WP_051143271.1, WP_026940066.1, WP_022900843.1, WP_026940067.1, WP_022899863.1

Subsystem: Amino acids and related molecules